Organism: Finegoldia magna ATCC 29328, genome GCF_000010185.1 (Tissierellia); 2 of 3 orthologous groups of one pathway present.

- LipA, Lipoate synthase (COG0320; EC 2.8.1.8): FMG_RS06775 (WP_227930502.1, 290 aa)
  [[Fe-S] cluster scaffold protein carrying a second [4Fe-4S](2+) cluster] + N(6)-octanoyl-L-lysyl-[protein] + 2 oxidized [2Fe-2S]-[ferredoxin] + 2 S-adenosyl-L-methionine + 4 H(+) = [[Fe-S] cluster scaffold protein] + N(6)-[(R)-dihydrolipoyl]-L-lysyl-[protein] + 4 Fe(3+) + 2 hydrogen sulfide + 2 5'-deoxyadenosine + 2 L-methionine + 2 reduced [2Fe-2S]-[ferredoxin]
- LplA, Lipoate-protein ligase A (COG0095; EC 6.3.1.20): FMG_RS06780 (WP_012290963.1, 320 aa)
  L-lysyl-[lipoyl-carrier protein] + (R)-lipoate + ATP = N(6)-[(R)-lipoyl]-L-lysyl-[lipoyl-carrier protein] + AMP + diphosphate + H(+)
Not found in this genome: LipB (COG0321)

Pathway or system: Lipoate biosynthesis.
